EMBL GEMs Haemophilus parasuis SH0165: Nucleotide Salvage Pathway
Organism: Haemophilus parasuis SH0165
103 reactions and 42 genes.
The model file names no subsystems; reactions are grouped by the subsystem or pathway that their identifiers have in BiGG, VMH, KEGG or MetaCyc, so a group may be only a fragment of its pathway.

1. Adenylate kinase (ADK1), EC 2.7.4.3
   AMP + ATP <=> 2 ADP  (cytosol)
   Genes: WP_021118732.1

2. Adentylate kinase (GTP) (ADK3), EC 2.7.4.4
   AMP + GTP <=> ADP + GDP  (cytosol)
   Genes: WP_021118732.1

3. Adenylate cyclase (ADNCYC), EC 4.6.1.1
   ATP => CAMP + Diphosphate  (cytosol)
   Genes: WP_015939555.1

4. 3',5'-cyclic-nucleotide phosphodiesterase (PDE1), EC 3.1.4.53
   CAMP + H2O => AMP + H+  (cytosol)

5. Ap4A synthetase (AP4AS), EC 2.7.7
   2 ATP + H+ => P1,P4-Bis(5'-adenosyl) tetraphosphate + Diphosphate  (cytosol)
   Genes: WP_080513268.1

6. Ap4A hydrolase (AP4AH), EC 3.6.1.41
   P1,P4-Bis(5'-adenosyl) tetraphosphate + H2O => 2 ADP + 2 H+  (cytosol)
   Genes: apaH

7. ATP amine hydrolysis (spontaneous) (ATPHs), EC 3.5.4.18
   ATP + H+ + H2O => ITP + Ammonium  (cytosol)
   Genes: none (spontaneous)

8. Adentylate kinase (ITP) (ADK4)
   AMP + ITP <=> ADP + IDP  (cytosol)
   Genes: WP_021118732.1

9. Nucleoside-triphosphatase (ITP) (NTP10), EC 3.6.1.5
   H2O + ITP => H+ + IDP + Phosphate  (cytosol)
   Genes: WP_041603145.1

10. Nucleoside triphosphate pyrophosphorylase (itp) (NTPP9), EC 3.6.1.8
   H2O + ITP => H+ + IMP + Diphosphate  (cytosol)
   Genes: WP_020997260.1

11. 5'-nucleotidase (IMP) (NTD11), EC 3.1.3.5
   H2O + IMP => Inosine + Phosphate  (cytosol)
   Genes: WP_005713234.1 or WP_012621749.1

12. Inosine hydrolase (INSH), EC 3.2.2.8
   H2O + Inosine => Hypoxanthine + D-Ribose  (cytosol)
   Genes: J1G47_RS02810

13. Hypoxanthine phosphoribosyltransferase (Hypoxanthine) (HXPRT), EC 2.4.2.8
   Hypoxanthine + 5-Phospho-alpha-D-ribose 1-diphosphate => IMP + Diphosphate  (cytosol)
   Genes: WP_010787011.1 or hpt

14. Purine-nucleoside phosphorylase (Inosine) (PUNP5), EC 2.4.2.15
   Inosine + Phosphate <=> Hypoxanthine + Alpha-D-Ribose 1-phosphate  (cytosol)
   Genes: WP_005712241.1

15. Purine-nucleoside phosphorylase (Deoxyinosine) (PUNP6), EC 2.4.2.4
   Deoxyinosine + Phosphate <=> 2-Deoxy-D-ribose 1-phosphate + Hypoxanthine  (cytosol)
   Genes: WP_005712241.1

16. Deoxyuridine phosphorylase (DURIPP), EC 2.4.2.4
   Deoxyuridine + Phosphate <=> 2-Deoxy-D-ribose 1-phosphate + Uracil  (cytosol)
   Genes: WP_005712241.1

17. Purine-nucleoside phosphorylase (Deoxyadenosine) (PUNP2), EC 2.4.2.1
   Deoxyadenosine + Phosphate <=> 2-Deoxy-D-ribose 1-phosphate + Adenine  (cytosol)
   Genes: WP_005712241.1

18. Purine-nucleoside phosphorylase (Deoxyguanosine) (PUNP4), EC 2.4.2.4
   Deoxyguanosine + Phosphate <=> 2-Deoxy-D-ribose 1-phosphate + Guanine  (cytosol)
   Genes: WP_005712241.1

19. Guanine phosphoribosyltransferase (GUAPRT), EC 2.4.2.8
   Guanine + 5-Phospho-alpha-D-ribose 1-diphosphate => GMP + Diphosphate  (cytosol)
   Genes: WP_010787011.1 or hpt

20. Guanylate kinase (GMP:ATP) (GK1), EC 2.7.4.8
   ATP + GMP <=> ADP + GDP  (cytosol)
   Genes: gmk

21. 5'-nucleotidase (GMP) (NTD9), EC 3.1.3.5
   GMP + H2O => Guanosine + Phosphate  (cytosol)
   Genes: WP_005713234.1 or WP_012621749.1

22. Purine-nucleoside phosphorylase (Guanosine) (PUNP3), EC 2.4.2.15
   Guanosine + Phosphate <=> Guanine + Alpha-D-Ribose 1-phosphate  (cytosol)
   Genes: WP_005712241.1

23. Purine-nucleoside phosphorylase (Adenosine) (PUNP1), EC 2.4.2.1
   Adenosine + Phosphate <=> Adenine + Alpha-D-Ribose 1-phosphate  (cytosol)
   Genes: WP_005712241.1

24. Adenine phosphoribosyltransferase (ADPT), EC 2.4.2.8
   Adenine + 5-Phospho-alpha-D-ribose 1-diphosphate => AMP + Diphosphate  (cytosol)
   Genes: apt

25. Purine-nucleoside phosphorylase (Xanthosine) (PUNP7), EC 2.4.2.1
   Phosphate + Xanthosine <=> Alpha-D-Ribose 1-phosphate + Xanthine  (cytosol)
   Genes: WP_005712241.1

26. Pyrimidine-nucleoside phosphorylase (uracil) (PYNP2r), EC 2.4.2.3
   Phosphate + Uridine <=> Alpha-D-Ribose 1-phosphate + Uracil  (cytosol)
   Genes: WP_015940002.1

27. Uracil phosphoribosyltransferase (UPPRT), EC 2.4.2.9
   5-Phospho-alpha-D-ribose 1-diphosphate + Uracil => Diphosphate + UMP  (cytosol)
   Genes: WP_015939573.1

28. 5'-nucleotidase (UMP) (NTD2), EC 3.1.3.5
   H2O + UMP => Phosphate + Uridine  (cytosol)
   Genes: WP_005713234.1 or yjjG or WP_012621749.1

29. Uridine kinase (GTP:Uridine) (URIK2), EC 2.7.1.48
   GTP + Uridine => GDP + H+ + UMP  (cytosol)
   Genes: udk

30. UMP kinase (UMPK), EC 2.7.4.4
   ATP + UMP <=> ADP + UDP  (cytosol)
   Genes: pyrH or WP_012621741.1

31. Xanthine phosphoribosyltransferase (XPPT), EC 2.4.2.8
   5-Phospho-alpha-D-ribose 1-diphosphate + Xanthine => Diphosphate + Xanthosine 5'-phosphate  (cytosol)
   Genes: WP_010787011.1

32. 5'-nucleotidase (XMP) (NTD10), EC 3.1.3.5
   H2O + Xanthosine 5'-phosphate => Phosphate + Xanthosine  (cytosol)
   Genes: WP_005713234.1 or WP_012621749.1

33. Xanthosine hydrolase (XTSNH), EC 3.2.2.1
   H2O + Xanthosine => D-Ribose + Xanthine  (cytosol)
   Genes: J1G47_RS02810

34. Cytosine deaminase (CSND), EC 3.5.4.1
   Cytosine + H+ + H2O => Ammonium + Uracil  (cytosol)
   Genes: J1G47_RS10970 or WP_041603115.1

35. Cytidylate kinase (CMP) (CYTK1), EC 2.7.4.25
   ATP + CMP <=> ADP + CDP  (cytosol)
   Genes: WP_012621741.1

36. Nucleoside-diphosphate kinase (ATP:CDP) (NDPK3), EC 2.7.4.6
   ATP + CDP <=> ADP + CTP  (cytosol)
   Genes: ndk or WP_021118732.1

37. Nucleoside-triphosphatase (CTP) (NTP5), EC 3.6.1.5
   CTP + H2O => CDP + H+ + Phosphate  (cytosol)
   Genes: WP_041603145.1

38. Ribonucleoside-diphosphate reductase (CDP) (RNDR3), EC 1.17.4.1
   CDP + Reduced thioredoxin => DCDP + H2O + Oxidized thioredoxin  (cytosol)
   Genes: J1G47_RS09260 or trxA

39. Cytidylate kinase (dCMP) (CYTK2), EC 2.7.4.25
   ATP + DCMP <=> ADP + DCDP  (cytosol)
   Genes: WP_012621741.1

40. Nucleoside-diphosphate kinase (ATP:dCDP) (NDPK7), EC 2.7.4.6
   ATP + DCDP <=> ADP + DCTP  (cytosol)
   Genes: ndk or WP_021118732.1

41. DCTP deaminase (DCTPD), EC 3.5.4.13
   DCTP + H+ + H2O => DUTP + Ammonium  (cytosol)
   Genes: dcd

42. DUTP diphosphatase (DUTPDP), EC 3.6.1.23
   DUTP + H2O => DUMP + H+ + Diphosphate  (cytosol)
   Genes: WP_015940042.1

43. 5'-nucleotidase (dUMP) (NTD1), EC 3.1.3.89
   DUMP + H2O => Deoxyuridine + Phosphate  (cytosol)
   Genes: WP_005713234.1 or yjjG or WP_012621749.1

44. Deoxyuridine kinase (ATP:Deoxyuridine) (DURIK1), EC 2.7.1.21
   ATP + Deoxyuridine => ADP + DUMP + H+  (cytosol)
   Genes: WP_005713859.1

45. Thymidylate synthase (TMDS), EC 2.1.1.45
   DUMP + 5,10-Methylenetetrahydrofolate => 7,8-Dihydrofolate + DTMP  (cytosol)
   Genes: WP_015939785.1

46. DTMP kinase (DTMPK), EC 2.7.4.9
   ATP + DTMP <=> ADP + DTDP  (cytosol)
   Genes: tmk

47. Nucleoside-diphosphate kinase (ATP:dTDP) (NDPK4), EC 2.7.4.6
   ATP + DTDP <=> ADP + DTTP  (cytosol)
   Genes: ndk or WP_021118732.1

48. Nucleoside triphosphate pyrophosphorylase (dttp) (NTPP7), EC 3.6.1.19
   DTTP + H2O => DTMP + H+ + Diphosphate  (cytosol)
   Genes: WP_012621680.1

49. 5'-nucleotidase (dTMP) (NTD5), EC 3.1.3.89
   DTMP + H2O => Phosphate + Thymidine  (cytosol)
   Genes: WP_005713234.1 or yjjG or WP_012621749.1

50. Thymidine kinase (ATP:thymidine) (TMDK1), EC 2.7.1.21
   ATP + Thymidine => ADP + DTMP + H+  (cytosol)
   Genes: WP_005713859.1

51. Uridylate kinase (dUMP) (URIDK2r), EC 2.7.4.9
   ATP + DUMP <=> ADP + DUDP  (cytosol)
   Genes: pyrH

52. Nucleoside-diphosphate kinase (ATP:dUDP) (NDPK6), EC 2.7.4.6
   ATP + DUDP <=> ADP + DUTP  (cytosol)
   Genes: ndk or WP_021118732.1

53. Nucleoside triphosphate pyrophosphorylase (dctp) (NTPP3), EC 3.6.1.65
   DCTP + H2O => DCMP + H+ + Diphosphate  (cytosol)
   Genes: WP_012621680.1

54. 5'-nucleotidase (dCMP) (NTD3), EC 3.1.3.89
   DCMP + H2O => Deoxycytidine + Phosphate  (cytosol)
   Genes: WP_005713234.1 or WP_012621749.1

55. Deoxycytidine deaminase (DCYTD), EC 3.5.4.5
   Deoxycytidine + H+ + H2O => Deoxyuridine + Ammonium  (cytosol)
   Genes: WP_010786422.1

56. Nucleoside triphosphate pyrophosphorylase (ctp) (NTPP4), EC 3.6.1.8
   CTP + H2O => CMP + H+ + Diphosphate  (cytosol)
   Genes: WP_012621680.1

57. Ribonucleoside triphosphate reductase  CTP (RNTR3), EC 1.17.4.2
   CTP + Reduced thioredoxin => DCTP + H2O + Oxidized thioredoxin  (cytosol)
   Genes: WP_015939650.1

58. Diguanylate cyclase (DGUNC)
   2 GTP => 2 Diphosphate + Cyclic diguanosine monophosphate  (cytosol)
   Genes: WP_005711197.1 or J1G47_RS08505 or J1G47_RS04480 or WP_015939815.1 or WP_015940045.1

59. GTP amine hydrolysis (spontaneous) (GTPHs)
   GTP + H+ + H2O => Ammonium + XTP  (cytosol)
   Genes: none (spontaneous)

60. Nucleoside triphosphate pyrophosphorylase (xtp) (NTPP11), EC 3.6.1.66
   H2O + XTP => H+ + Diphosphate + Xanthosine 5'-phosphate  (cytosol)
   Genes: WP_020997260.1

61. Linear diguanylate phosphodiesterase (LDGUNPD)
   H2O + 5-Phosphoguanylyl(3->5)guanosine => 2 GMP + H+  (cytosol)

62. Nucleoside-diphosphate kinase (ATP:GDP) (NDPK1), EC 2.7.4.6
   ATP + GDP <=> ADP + GTP  (cytosol)
   Genes: ndk or WP_021118732.1

63. Nucleoside-diphosphate kinase (ATP:UDP) (NDPK2), EC 2.7.4.6
   ATP + UDP <=> ADP + UTP  (cytosol)
   Genes: ndk or WP_021118732.1

64. Nucleoside triphosphate pyrophosphorylase (utp) (NTPP8), EC 3.6.1.8
   H2O + UTP => H+ + Diphosphate + UMP  (cytosol)
   Genes: WP_012621680.1

65. Ribonucleoside triphosphate reductase  UTP (RNTR4), EC 1.17.4.2
   Reduced thioredoxin + UTP => DUTP + H2O + Oxidized thioredoxin  (cytosol)
   Genes: WP_015939650.1

66. Nicotinate-nucleotide adenylyltransferase (NNATr), EC 2.7.7.18
   ATP + H+ + Nicotinate D-ribonucleotide <=> Deamino-NAD+ + Diphosphate  (cytosol)

67. 5'-nucleotidase (XMP) (NTD10pp), EC 3.1.3.5
   H2O + Xanthosine 5'-phosphate => Phosphate + Xanthosine  (periplasm)
   Genes: aphA or WP_012621749.1

68. 5'-nucleotidase (IMP) (NTD11pp), EC 3.1.3.5
   H2O + IMP => Inosine + Phosphate  (periplasm)
   Genes: aphA or WP_012621749.1

69. 5'-nucleotidase (dIMP) (periplasm) (NTD12pp)
   DIMP + H2O => Deoxyinosine + Phosphate  (periplasm)
   Genes: aphA or WP_012621749.1

70. 5'-nucleotidase (dUMP) (NTD1pp), EC 3.1.3.89
   DUMP + H2O => Deoxyuridine + Phosphate  (periplasm)
   Genes: aphA or WP_012621749.1

71. 5'-nucleotidase (UMP) (NTD2pp), EC 3.1.3.5
   H2O + UMP => Phosphate + Uridine  (periplasm)
   Genes: aphA or WP_012621749.1

72. 5'-nucleotidase (dCMP) (NTD3pp), EC 3.1.3.89
   DCMP + H2O => Deoxycytidine + Phosphate  (periplasm)
   Genes: aphA or WP_012621749.1

73. 5'-nucleotidase (CMP) (NTD4), EC 3.1.3.91
   CMP + H2O => Cytidine + Phosphate  (cytosol)
   Genes: WP_005713234.1 or WP_012621749.1

74. Cytidine deaminase (CYTD), EC 3.5.4.5
   Cytidine + H+ + H2O => Ammonium + Uridine  (cytosol)
   Genes: WP_010786422.1

75. Cytidine kinase (GTP) (CYTDK2), EC 2.7.1.48
   Cytidine + GTP => CMP + GDP + H+  (cytosol)
   Genes: udk

76. 5'-nucleotidase (CMP) (NTD4pp), EC 3.1.3.91
   CMP + H2O => Cytidine + Phosphate  (periplasm)
   Genes: aphA or WP_012621749.1

77. 5'-nucleotidase (dTMP) (NTD5pp), EC 3.1.3.89
   DTMP + H2O => Phosphate + Thymidine  (periplasm)
   Genes: aphA or WP_012621749.1

78. 5'-nucleotidase (dAMP) (NTD6pp), EC 3.1.3.89
   DAMP + H2O => Deoxyadenosine + Phosphate  (periplasm)
   Genes: aphA or WP_012621749.1

79. 5'-nucleotidase (AMP) (NTD7), EC 3.1.3.5
   AMP + H2O => Adenosine + Phosphate  (cytosol)
   Genes: WP_005713234.1 or WP_012621749.1

80. Adenosine kinase (ADNK1), EC 2.7.1.74
   Adenosine + ATP => ADP + AMP + H+  (cytosol)
   Genes: WP_021118732.1

81. 5'-nucleotidase (AMP) (NTD7pp), EC 3.1.3.5
   AMP + H2O => Adenosine + Phosphate  (periplasm)
   Genes: aphA or WP_012621749.1

82. 5'-nucleotidase (dGMP) (NTD8pp), EC 3.1.3.89
   DGMP + H2O => Deoxyguanosine + Phosphate  (periplasm)
   Genes: aphA or WP_012621749.1

83. 5'-nucleotidase (GMP) (NTD9pp), EC 3.1.3.5
   GMP + H2O => Guanosine + Phosphate  (periplasm)
   Genes: aphA or WP_012621749.1

84. Nucleoside-triphosphatase (GTP) (NTP3), EC 3.6.5.6
   GTP + H2O => GDP + H+ + Phosphate  (cytosol)
   Genes: WP_041603145.1

85. Nucleoside triphosphate pyrophosphorylase (gtp) (NTPP2), EC 3.6.1.8
   GTP + H2O => GMP + H+ + Diphosphate  (cytosol)
   Genes: mutT or WP_012621680.1

86. Nucleoside triphosphate pyrophosphorylase (atp) (NTPP6), EC 3.6.1.8
   ATP + H2O => AMP + H+ + Diphosphate  (cytosol)
   Genes: WP_012621680.1

87. Nucleoside triphosphate tripolyhydrolase (NTPTP2)
   GTP + H2O => Guanosine + Inorganic triphosphate  (cytosol)

88. Ribonucleoside-diphosphate reductase (ADP) (RNDR1), EC 1.17.4.1
   ADP + Reduced thioredoxin => DADP + H2O + Oxidized thioredoxin  (cytosol)
   Genes: J1G47_RS09260 or trxA

89. Deoxyadenylate kinase (DADK), EC 2.7.4.3
   ATP + DAMP <=> ADP + DADP  (cytosol)
   Genes: WP_021118732.1 or WP_049753179.1

90. Nucleoside-diphosphate kinase (ATP:dADP) (NDPK8), EC 2.7.4.6
   ATP + DADP <=> ADP + DATP  (cytosol)
   Genes: ndk or WP_021118732.1

91. DATP amine hydrolysis (spontaneous) (DATPHs)
   DATP + H+ + H2O => DITP + Ammonium  (cytosol)
   Genes: none (spontaneous)

92. Nucleoside triphosphate pyrophosphorylase (ditp) (NTPP10), EC 3.6.1.66
   DITP + H2O => DIMP + H+ + Diphosphate  (cytosol)
   Genes: WP_020997260.1

93. 5'-nucleotidase (dIMP) (NTD12)
   DIMP + H2O => Deoxyinosine + Phosphate  (cytosol)
   Genes: WP_005713234.1

94. Nucleoside triphosphate pyrophosphorylase (datp) (NTPP5), EC 3.6.1.19
   DATP + H2O => DAMP + H+ + Diphosphate  (cytosol)
   Genes: WP_010786351.1 or WP_012621680.1

95. 5'-nucleotidase (dAMP) (NTD6), EC 3.1.3.89
   DAMP + H2O => Deoxyadenosine + Phosphate  (cytosol)
   Genes: WP_005713234.1 or WP_012621749.1

96. Ribonucleoside-diphosphate reductase (GDP) (RNDR2), EC 1.17.4.1
   GDP + Reduced thioredoxin => DGDP + H2O + Oxidized thioredoxin  (cytosol)
   Genes: J1G47_RS09260 or trxA

97. Deoxyguanylate kinase (dGMP:ATP) (DGK1), EC 2.7.4.8
   ATP + DGMP <=> ADP + DGDP  (cytosol)
   Genes: gmk

98. Nucleoside-diphosphate kinase (ATP:dGDP) (NDPK5), EC 2.7.4.6
   ATP + DGDP <=> ADP + DGTP  (cytosol)
   Genes: ndk or WP_021118732.1

99. Nucleoside triphosphate pyrophosphorylase (dgtp) (NTPP1), EC 3.6.1.19
   DGTP + H2O => DGMP + H+ + Diphosphate  (cytosol)
   Genes: mutT or WP_012621680.1

100. 5'-nucleotidase (dGMP) (NTD8), EC 3.1.3.89
   DGMP + H2O => Deoxyguanosine + Phosphate  (cytosol)
   Genes: WP_005713234.1 or WP_012621749.1

101. Ribonucleoside-diphosphate reductase (UDP) (RNDR4), EC 1.17.4.1
   Reduced thioredoxin + UDP => DUDP + H2O + Oxidized thioredoxin  (cytosol)
   Genes: J1G47_RS09260 or trxA

102. Ribonucleoside triphosphate reductase  ATP (RNTR1), EC 1.17.4.2
   ATP + Reduced thioredoxin => DATP + H2O + Oxidized thioredoxin  (cytosol)
   Genes: WP_015939650.1

103. Ribonucleoside triphosphate reductase  GTP (RNTR2), EC 1.17.4.2
   GTP + Reduced thioredoxin => DGTP + H2O + Oxidized thioredoxin  (cytosol)
   Genes: WP_015939650.1

Genes: WP_021118732.1, WP_015939555.1, apt, apaH, WP_080513268.1, J1G47_RS10970, WP_041603115.1, WP_010786422.1, udk, WP_012621741.1, WP_049753179.1, dcd, gmk, WP_005711197.1, J1G47_RS08505, J1G47_RS04480, WP_015939815.1, WP_015940045.1, tmk, WP_005713859.1, WP_005712241.1, WP_015940042.1, WP_010787011.1, hpt, J1G47_RS02810, ndk, WP_005713234.1, yjjG, WP_012621749.1, aphA, WP_041603145.1, mutT, WP_012621680.1, WP_020997260.1, WP_010786351.1, WP_015940002.1, J1G47_RS09260, trxA, WP_015939650.1, WP_015939785.1, pyrH, WP_015939573.1